# Mismatch repair - Sphingomonas paeninsulae
KEGG pathway spha03430
Organism: Sphingomonas paeninsulae (Prokaryotes > Bacteria > Alphaproteobacteria > Sphingomonas)
Derived from the reference map by orthology, which does not show that the pathway is active here.
Class: Genetic Information Processing > Replication and repair

[Genes]
mutS (D3Y57_11500): DNA mismatch repair protein MutS [K03555]
D3Y57_18730: DNA helicase II [K03657; EC 5.6.2.4]
D3Y57_13240: exodeoxyribonuclease VII large subunit [K03601; EC 3.1.11.6]
D3Y57_07925: exodeoxyribonuclease VII small subunit [K03602; EC 3.1.11.6]
D3Y57_00740: single-stranded DNA-binding protein [K03111]
D3Y57_00925: single-stranded DNA-binding protein [K03111]
ssb (D3Y57_10485): single-stranded DNA-binding protein [K03111]
D3Y57_10075: DNA polymerase III subunit beta [K02338; EC 2.7.7.7]
D3Y57_14330: AAA family ATPase [K02343; EC 2.7.7.7]
D3Y57_18540: DNA polymerase III subunit gamma/tau [K02343; EC 2.7.7.7]
D3Y57_12295: DNA polymerase III subunit delta [K02340; EC 2.7.7.7]
D3Y57_06305: AAA family ATPase [K02341; EC 2.7.7.7]
D3Y57_12365: DNA polymerase III subunit epsilon [K02342; EC 2.7.7.7]
ligA (D3Y57_17420): NAD-dependent DNA ligase LigA [K01972; EC 6.5.1.2]
